Transport in Salinimicrobium catena CGMCC 1 6101
Subsystem of EMBL GEMs Salinimicrobium catena CGMCC 1 6101, a genome-scale metabolic model of Salinimicrobium catena CGMCC 1 6101. It holds 43 reactions and 21 genes.
The model file names no subsystems; reactions are grouped by the subsystem or pathway that their identifiers have in BiGG, VMH, KEGG or MetaCyc, so a group may be only a fragment of its pathway.

- Adenosine [extracellular space] + H+ [extracellular space] → Adenosine [cytosol] + H+ [cytosol]. Adenosine transport in via proton symport, encoded by WP_093114116.1.
- Putrescine [cytosol] + Agmatine [periplasm] ⇌ Agmatine [cytosol] + Putrescine [periplasm]. Agmatine/putrescine antiporter (periplasm), no gene assigned.
- L-Aspartate [extracellular space] + H+ [extracellular space] ⇌ L-Aspartate [cytosol] + H+ [cytosol]. L aspartate reversible transport via proton symport, encoded by WP_093112689.1.
- ATP [cytosol] + Calcium [cytosol] + H2O [cytosol] → ADP [cytosol] + H+ [cytosol] + Phosphate [cytosol] + Calcium [extracellular space]. Calcium efflux  via ABC system (EC 3.6.3, 3.6.3.8), encoded by WP_093113171.1.
- Cadmium [cytosol] + H+ [extracellular space] + Potassium [extracellular space] → H+ [cytosol] + Potassium [cytosol] + Cadmium [extracellular space]. Cadminum transport out via antiport, encoded by WP_093111994.1.
- Citrate [extracellular space] + H+ [extracellular space] + Nickel [extracellular space] → Citrate [cytosol] + H+ [cytosol] + Nickel [cytosol]. Citrate transport in via Ni complex, no gene assigned.
- Co2+ [cytosol] ⇌ Co2+ [extracellular space]. Cobalt (Co+2) transport via diffusion (extracellular to cytoplasm), encoded by WP_093112780.1.
- ATP [cytosol] + Cu2+ [cytosol] + H2O [cytosol] → ADP [cytosol] + H+ [cytosol] + Phosphate [cytosol] + Cu2+ [extracellular space]. Copper export via ATPase (EC 3.6.3.4), encoded by WP_093112005.1 or WP_093112155.1.
- Cytidine [extracellular space] + H+ [extracellular space] → Cytidine [cytosol] + H+ [cytosol]. Cytidine transport in via proton symport, encoded by WP_093114116.1.
- D-Alanine [extracellular space] + H+ [extracellular space] ⇌ D-Alanine [cytosol] + H+ [cytosol]. D-alanine transport via proton symport, encoded by WP_093113402.1.
- H+ [extracellular space] + Dextrin [extracellular space] → H+ [cytosol] + Dextrin [cytosol]. Dextrin transport in via proton symport, no gene assigned.
- H+ [extracellular space] + D-Serine [extracellular space] ⇌ H+ [cytosol] + D-Serine [cytosol]. D-serine transport via proton symport, encoded by WP_093113402.1.
- ATP [cytosol] + H2O [cytosol] + Fe2+ [extracellular space] → ADP [cytosol] + Fe2+ [cytosol] + H+ [cytosol] + Phosphate [cytosol]. Iron (II) transport via ABC system, encoded by WP_093111094.1.
- D-Galactose [extracellular space] + H+ [extracellular space] → D-Galactose [cytosol] + H+ [cytosol]. D galactose transport in via proton symport, encoded by WP_093111336.1.
- Phosphoenolpyruvate [cytosol] + Galactitol [extracellular space] → Galactitol 1-phosphate [cytosol] + Pyruvate [cytosol]. Galactitol transport via PEP:Pyr PTS, no gene assigned.
- ATP [cytosol] + H2O [cytosol] + Beta-1,3/1,4-glucan (Barley, n=6, Glc beta1->3,4 Glc) [extracellular space] → ADP [cytosol] + H+ [cytosol] + Phosphate [cytosol] + Beta-1,3/1,4-glucan (Barley, n=6, Glc beta1->3,4 Glc) [cytosol]. Glucan transport via ATP transporter, no gene assigned.
- ATP [cytosol] + H2O [cytosol] + Beta-1,3/1,4-glucan (Barley, n=4, Glc beta1->3,4 Glc) [extracellular space] → ADP [cytosol] + H+ [cytosol] + Phosphate [cytosol] + Beta-1,3/1,4-glucan (Barley, n=4, Glc beta1->3,4 Glc) [cytosol]. Glucan transport via ATP transporter, no gene assigned.
- L-Glutamate [extracellular space] + H+ [extracellular space] ⇌ L-Glutamate [cytosol] + H+ [cytosol]. L glutamate transport via proton symport  reversible, encoded by WP_093112689.1.
- L-Glutamate [extracellular space] + Sodium [extracellular space] → L-Glutamate [cytosol] + Sodium [cytosol]. Na+/glutamate symport, encoded by WP_093112689.1.
- Glycine betaine [extracellular space] + H+ [extracellular space] ⇌ Glycine betaine [cytosol] + H+ [cytosol]. Glycine betaine transport via proton symport, reversible, encoded by WP_093113226.1.
- H+ [periplasm] + Hexadecanoate (n-C16:0) [periplasm] → H+ [cytosol] + Hexadecanoate (n-C16:0) [cytosol]. Hexadecanoate transport via proton symport, encoded by WP_093112414.1.
- H+ [extracellular space] + L-Histidine [extracellular space] ⇌ H+ [cytosol] + L-Histidine [cytosol]. L histidine reversible transport via proton symport, encoded by WP_093112722.1.
- Indole 3 acetaldehyde [cytosol] ⇌ Indole 3 acetaldehyde [extracellular space]. Indoleacetaldehyde transport  extracellular, no gene assigned.
- H+ [extracellular space] + Myo-Inositol [extracellular space] ⇌ H+ [cytosol] + Myo-Inositol [cytosol]. Inositol transport in via proton symport, no gene assigned.
- Potassium [extracellular space] → Potassium [cytosol]. Potassium transport via uniport (facilitated diffusion), encoded by WP_093112442.1.
- L-Lysine [cytosol] + H+ [extracellular space] → H+ [cytosol] + L-Lysine [extracellular space]. L lysine transport out via proton antiport reversible, encoded by WP_093114297.1.
- L-Lactate [cytosol] + Sodium [cytosol] + 2 H+ [extracellular space] + L-Malate [extracellular space] → 2 H+ [cytosol] + L-Malate [cytosol] + L-Lactate [extracellular space] + Sodium [extracellular space]. Malate HNa lactate antiporter, encoded by WP_093112542.1.
- ATP [cytosol] + H2O [cytosol] + Maltoheptaose [extracellular space] → ADP [cytosol] + H+ [cytosol] + Maltoheptaose [cytosol] + Phosphate [cytosol]. MALTHPabc, no gene assigned.
- ATP [cytosol] + H2O [cytosol] + Maltohexaose [extracellular space] → ADP [cytosol] + H+ [cytosol] + Maltohexaose [cytosol] + Phosphate [cytosol]. Maltohexaose transport via ABC system, no gene assigned.
- Magnesium [extracellular space] → Magnesium [cytosol]. Magnesium transport in/out via permease (no H+), encoded by WP_093110993.1 or WP_093112780.1.
- H+ [extracellular space] + Mn2+ [extracellular space] → H+ [cytosol] + Mn2+ [cytosol]. Manganese transport in via proton symport, encoded by WP_093112586.1.
- H+ [periplasm] + Undecaprenyl diphosphate galactose-rhamnose-mannose-abequose-acetyl [cytosol] → H+ [cytosol] + Undecaprenyl diphosphate galactose-rhamnose-mannose-abequose-acetyl [periplasm]. O-antigen unit (O5) translocase, no gene assigned.
- Undecaprenyl diphosphate galactose-rhamnose-mannose-abequose-acetyl [periplasm] → Undecaprenyl diphosphate galactose-rhamnose-mannose-abequose-acetyl [extracellular space]. O-antigen unit (O5) translocase, no gene assigned.
- ATP [cytosol] + H2O [cytosol] + Phosphate [extracellular space] → ADP [cytosol] + H+ [cytosol] + 2 Phosphate [cytosol]. Phosphate transport via ABC system (EC 3.6.3.27), encoded by WP_093113693.1.
- ATP [cytosol] + H2O [cytosol] + D-Ribose [cytosol] → ADP [cytosol] + H+ [cytosol] + Phosphate [cytosol] + D-Ribose [extracellular space]. D ribose transport out via ABC system, no gene assigned.
- H+ [extracellular space] + Sulfate [extracellular space] → H+ [cytosol] + Sulfate [cytosol]. Sulfate transport in via proton symport, encoded by WP_093113203.1.
- Sulfur [extracellular space] ⇌ Sulfur [cytosol]. Sulfur diffusion, spontaneous (no gene).
- H+ [extracellular space] + Thymidine [extracellular space] → H+ [cytosol] + Thymidine [cytosol]. Thymidine transport in via proton symport, encoded by WP_093114116.1.
- H+ [extracellular space] + Thymine [extracellular space] ⇌ H+ [cytosol] + Thymine [cytosol]. Thymine transport inout via proton symport, no gene assigned.
- H+ [extracellular space] + L-Threonine [extracellular space] ⇌ H+ [cytosol] + L-Threonine [cytosol]. L threonine reversible transport via proton symport, no gene assigned.
- H+ [periplasm] + Tetradecanoate (n-C14:0) [periplasm] → H+ [cytosol] + Tetradecanoate (n-C14:0) [cytosol]. Tetradecanoate transport via proton symport, no gene assigned.
- H+ [extracellular space] + D-Xylose [extracellular space] → H+ [cytosol] + D-Xylose [cytosol]. D-xylose transport in via proton symport, encoded by WP_093111392.1.
- Zinc [cytosol] + H+ [extracellular space] + Potassium [extracellular space] → H+ [cytosol] + Potassium [cytosol] + Zinc [extracellular space]. Zinc transport out via antiport, encoded by WP_093111994.1.

Genes: WP_093114116.1, WP_093112689.1, WP_093113171.1, WP_093111994.1, WP_093112780.1, WP_093112005.1, WP_093112155.1, WP_093113402.1, WP_093111094.1, WP_093111336.1, WP_093113226.1, WP_093112414.1, WP_093112722.1, WP_093112442.1, WP_093114297.1, WP_093112542.1, WP_093110993.1, WP_093112586.1, WP_093113693.1, WP_093113203.1, WP_093111392.1